DUMP biosynthesis in Marinobacter nanhaiticus D15-8W

Class: Pyrimidine metabolism. Proteins placed by automatic annotation (unreviewed entries).

Sub-pathway: dUMP from dCTP (dUTP route)
Step 1 of 2: dCTP deaminase (EC 3.5.4.13). Genes: dcd (J057_23755, N6X088)
  dCTP + H2O + H(+) = dUTP + NH4(+) [RHEA:22680]
Step 2 of 2: dUTP diphosphatase (EC 3.6.1.23). Genes: dut (J057_09946, N6WVS8)
  dUTP + H2O = dUMP + diphosphate + H(+) [RHEA:10248]
